Phytohormone action > brassinosteroid > perception and signal transduction > transcription factor (BES/BZR)
Manihot esculenta, MapMan bin assignment (MapMan store resource 540)

Identifier: 11.3.2.4
Parent bin: Phytohormone action > brassinosteroid > perception and signal transduction

Genes assigned to this bin (8):
LOC110615473 LOC110630008 LOC110602264 LOC110611360 LOC110602867 LOC110604989 LOC110606884 manes.08g096400
